# Lysine degradation - Porcisia hertigi
KEGG pathway phet00310
Organism: Porcisia hertigi (Eukaryotes > Protists > Euglenozoa > Kinetoplasts)
Projected from a reference pathway through KEGG orthologs, so not all of it need apply to this organism.
Class: Metabolism > Amino acid metabolism

## Reactions
  5-Oxopentanoate <=> Glutarate. 5-Oxopentanoate + NAD+ + H2O <=> Glutarate + NADH + H+ (R02401, EC 1.2.1.20). Catalysed by succinate-semialdehyde dehydrogenase / glutarate-semialdehyde dehydrogenase: JKF63_00167 (94286296).
  Crotonoyl-CoA => (S)-3-Hydroxybutanoyl-CoA. (S)-3-Hydroxybutanoyl-CoA <=> Crotonoyl-CoA + H2O (R03026, EC 4.2.1.17). Catalysed by enoyl-CoA hydratase: JKF63_00443 (94286571).
  (S)-3-Hydroxybutanoyl-CoA <=> Acetoacetyl-CoA. (S)-3-Hydroxybutanoyl-CoA + NAD+ <=> Acetoacetyl-CoA + NADH + H+ (R01975, EC 1.1.1.35). Catalysed by 3-hydroxyacyl-CoA dehydrogenase: JKF63_00107 (94286236).
  [Dihydrolipoyllysine-residue succinyltransferase] S-glutaryldihydrolipoyllysine => Glutaryl-CoA. Glutaryl-CoA + Enzyme N6-(dihydrolipoyl)lysine <=> CoA + [Dihydrolipoyllysine-residue succinyltransferase] S-glutaryldihydrolipoyllysine (R02571, EC 2.3.1.61). Catalysed by 2-oxoglutarate dehydrogenase E2 component (dihydrolipoamide succinyltransferase): JKF63_03668 (94289745).
  Enzyme N6-(dihydrolipoyl)lysine => Enzyme N6-(lipoyl)lysine. Enzyme N6-(dihydrolipoyl)lysine + NAD+ <=> Enzyme N6-(lipoyl)lysine + NADH + H+ (R07618, EC 1.8.1.4). Catalysed by dihydrolipoyl dehydrogenase: JKF63_00491 (94286619), JKF63_02701 (94288802), JKF63_03974 (94290047), JKF63_03975 (94290048).
  4-Trimethylammoniobutanal => 4-Trimethylammoniobutanoate. 4-Trimethylammoniobutanal + NAD+ + H2O <=> 4-Trimethylammoniobutanoate + NADH + H+ (R03283, EC 1.2.1.3). Catalysed by aldehyde dehydrogenase (NAD+): JKF63_04613 (94290672).
